# Lysine degradation - Candidatus Pelagibacter giovannonii
KEGG pathway peg00310
Organism: Candidatus Pelagibacter giovannonii (Prokaryotes > Bacteria > Alphaproteobacteria > Pelagibacter)
Derived from the reference map by orthology, which does not show that the pathway is active here.
Class: Metabolism > Amino acid metabolism

Reactions
- 5-Oxopentanoate <=> Glutarate. 5-Oxopentanoate + NAD+ + H2O <=> Glutarate + NADH + H+ (R02401, EC 1.2.1.20). Catalysed by succinate-semialdehyde dehydrogenase / glutarate-semialdehyde dehydrogenase: E5R92_02245.
- Glutarate + 2-Oxoglutarate => (S)-2-Hydroxyglutarate + Succinate. Glutarate + 2-Oxoglutarate + Oxygen <=> (S)-2-Hydroxyglutarate + Succinate + CO2 (R12216, EC 1.14.11.64). Catalysed by glutarate dioxygenase: csiD (E5R92_06485).
- Acetoacetyl-CoA => Acetyl-CoA. 2 Acetyl-CoA <=> CoA + Acetoacetyl-CoA (R00238, EC 2.3.1.9). Catalysed by acetyl-CoA C-acetyltransferase: E5R92_04165.
- Delta1-Piperideine-2-carboxylate => L-Pipecolate. L-Pipecolate + NADP+ <=> Delta1-Piperideine-2-carboxylate + NADPH + H+ (R02203, EC 1.5.1.21). Catalysed by delta1-piperideine-2-carboxylate reductase: E5R92_01190.
- [Dihydrolipoyllysine-residue succinyltransferase] S-glutaryldihydrolipoyllysine => Glutaryl-CoA. Glutaryl-CoA + Enzyme N6-(dihydrolipoyl)lysine <=> CoA + [Dihydrolipoyllysine-residue succinyltransferase] S-glutaryldihydrolipoyllysine (R02571, EC 2.3.1.61). Catalysed by 2-oxoglutarate dehydrogenase E2 component (dihydrolipoamide succinyltransferase): odhB (E5R92_05145).
- Enzyme N6-(dihydrolipoyl)lysine => Enzyme N6-(lipoyl)lysine. Enzyme N6-(dihydrolipoyl)lysine + NAD+ <=> Enzyme N6-(lipoyl)lysine + NADH + H+ (R07618, EC 1.8.1.4). Catalysed by dihydrolipoyl dehydrogenase: lpdA (E5R92_05150).
- 4-Trimethylammoniobutanal => 4-Trimethylammoniobutanoate. 4-Trimethylammoniobutanal + NAD+ + H2O <=> 4-Trimethylammoniobutanoate + NADH + H+ (R03283, EC 1.2.1.3). Catalysed by aldehyde dehydrogenase (NAD+): E5R92_01665, E5R92_06610.
